A KEGG organism pathway
Organism: Leguminivora glycinivorella (soybean pod borer) (Eukaryotes > Animals > Insects > Lepidoptera)
Genes are placed on KEGG's reference pathway by orthology. The organism may not use every step.

Reaction sequence 1 (genes listed for only part of it)
(1) D-Ribulose 1,5-bisphosphate => 2-Phosphoglycolate + 3-Phospho-D-glycerate. Reaction R03140. No gene is listed for this step.
(2) 2-Phosphoglycolate => Glycolate. 2-Phosphoglycolate + H2O <=> Glycolate + Orthophosphate (R01334, EC 3.1.3.18). Catalysed by phosphoglycolate phosphatase: 125232200.
(3) Glycolate + Oxygen <=> Glyoxylate + Hydrogen peroxide (R00475, EC 1.1.3.15). Catalysed by (S)-2-hydroxy-acid oxidase: Hao (125240800).
(4) Hydrogen peroxide => Oxygen. 2 Hydrogen peroxide <=> Oxygen + 2 H2O (R00009, EC 1.11.1.6). Catalysed by catalase: 125226129, 125226260, 125228083, 125229822, 125230339, Cat (125241812), 125242065, 125242070.
(5) From the product of step 3: Glyoxylate + L-Glutamate => 2-Oxoglutarate + Glycine. Glycine + 2-Oxoglutarate <=> Glyoxylate + L-Glutamate (R00372, EC 2.6.1.44). Catalysed by alanine-glyoxylate transaminase / (R)-3-amino-2-methylpropionate-pyruvate transaminase: 125231733; alanine-glyoxylate transaminase / serine-glyoxylate transaminase / serine-pyruvate transaminase: Agxt (125230608), 125237785, 125237840.
* Alternative to step 5: Glyoxylate => Glycine. L-Alanine + Glyoxylate <=> Pyruvate + Glycine (R00369, EC 2.6.1.44). Catalysed by alanine-glyoxylate transaminase / (R)-3-amino-2-methylpropionate-pyruvate transaminase: 125231733; alanine-glyoxylate transaminase / serine-glyoxylate transaminase / serine-pyruvate transaminase: Agxt, 125237785, 125237840.
(6) Glycine => L-Serine. 5,10-Methylenetetrahydrofolate + Glycine + H2O <=> Tetrahydrofolate + L-Serine (R00945, EC 2.1.2.1). Catalysed by glycine hydroxymethyltransferase: Shmt (125233417).
(7) L-Serine + Glyoxylate <=> Hydroxypyruvate + Glycine (R00588, EC 2.6.1.45). Catalysed by alanine-glyoxylate transaminase / serine-glyoxylate transaminase / serine-pyruvate transaminase: Agxt, 125237785, 125237840.
(8) Hydroxypyruvate => D-Glycerate. D-Glycerate + NAD+ <=> Hydroxypyruvate + NADH + H+ (R01388, EC 1.1.1.81). Catalysed by glyoxylate/hydroxypyruvate reductase: 125230885, 125230887, 125231256. Alternatively: D-Glycerate + NADP+ <=> Hydroxypyruvate + NADPH + H+ (R01392, EC 1.1.1.79, 1.1.1.81). Catalysed by glyoxylate/hydroxypyruvate reductase: 125230885, 125230887, 125231256.
(9) D-Glycerate => 3-Phospho-D-glycerate. Reaction R01514. No gene is listed for this step.
(10) From the product of step 7: Glycine => Ammonia. Glycine + Tetrahydrofolate + NAD+ <=> 5,10-Methylenetetrahydrofolate + Ammonia + CO2 + NADH + H+ (R01221, EC 1.4.1.27). Catalysed by glycine cleavage system P protein (glycine dehydrogenase): 125226019; dihydrolipoyl dehydrogenase: DLDH (125226108); glycine cleavage system T protein (aminomethyltransferase): 125230902; glycine cleavage system H protein: ppl (125231877).

Reaction sequence 2 (genes listed for only part of it)
(1) Acetyl-CoA + Oxaloacetate <=> Citrate. Citrate + CoA <=> Acetyl-CoA + H2O + Oxaloacetate (R00351, EC 2.3.3.1). Catalysed by citrate synthase: kdn (125241954).
(2) Citrate <=> cis-Aconitate. Citrate <=> cis-Aconitate + H2O (R01325, EC 4.2.1.3). Catalysed by aconitate hydratase: mAcon1 (125233120), 125239249.
(3) cis-Aconitate <=> Isocitrate. Isocitrate <=> cis-Aconitate + H2O (R01900, EC 4.2.1.3). Catalysed by aconitate hydratase: mAcon1, 125239249.
(4) Isocitrate => Glyoxylate. Reaction R00479. No gene is listed for this step.
(5) Acetyl-CoA + Glyoxylate => (S)-Malate. Reaction R00472 or R00473 then R10612. No gene is listed for this step.
(6) (S)-Malate <=> Oxaloacetate. (S)-Malate + NAD+ <=> Oxaloacetate + NADH + H+ (R00342, EC 1.1.1.37). Catalysed by malate dehydrogenase: Mdh1 (125225900); malate dehydrogenase: 125228647, 125229245, 125230455, Mdh2 (125236598).

Further reactions
* Acetyl-CoA => Acetoacetyl-CoA. 2 Acetyl-CoA <=> CoA + Acetoacetyl-CoA (R00238, EC 2.3.1.9). Catalysed by acetyl-CoA C-acetyltransferase: 125229736, Acat1 (125229750).
* Glycolate <=> Glyoxylate. Glycolate + NADP+ <=> Glyoxylate + NADPH + H+ (R00465, EC 1.1.1.79). Catalysed by glyoxylate/hydroxypyruvate reductase: 125230885, 125230887, 125231256.
* L-Glutamate => L-Glutamine. ATP + L-Glutamate + Ammonia <=> ADP + Orthophosphate + L-Glutamine (R00253, EC 6.3.1.2). Catalysed by glutamine synthetase: 125226120, 125226381, 125228330, 125228386, 125240952.
* Hydroxypyruvate <=> 2-Hydroxy-3-oxopropanoate (R01394, EC 5.3.1.22). Catalysed by hydroxypyruvate isomerase: Gip (125232742).
* D-Glycerate => 2-Phospho-D-glycerate. D-Glycerate + ATP <=> 2-Phospho-D-glycerate + ADP (R08572, EC 2.7.1.165). Catalysed by glycerate 2-kinase: 125238317.
* Acetate => Acetyl-CoA. ATP + Acetate + CoA <=> AMP + Diphosphate + Acetyl-CoA (R00235, EC 6.2.1.1). Catalysed by acetyl-CoA synthetase: AcCoAS (125240666).
* N-Formylderivatives => Formate. L-Formylkynurenine + H2O <=> Formate + L-Kynurenine (R01959, EC 3.5.1.9). Catalysed by arylformamidase: 125241247.

Name of this pathway: Glyoxylate and dicarboxylate metabolism - Leguminivora glycinivorella (soybean pod borer)
KEGG pathway lgly00630
Class: Metabolism > Carbohydrate metabolism

Modules complete in this genome
* Glycine cleavage system (M00621)
